# RNA homeostasis > mRNA degradation

Organism: Solanum tuberosum
Source: MapMan bin assignment (Mercator4 v7, UniTato)

RNA homeostasis > mRNA degradation > mRNA deadenylation (34):
Soltu.DM.01G003220, Soltu.DM.01G031420, Soltu.DM.03G008420, Soltu.DM.03G010630, Soltu.DM.03G031160, Soltu.DM.04G006060, Soltu.DM.04G015350, Soltu.DM.04G015360, Soltu.DM.04G019160, Soltu.DM.05G018290, Soltu.DM.05G018330, Soltu.DM.05G018340, Soltu.DM.06G005060, Soltu.DM.06G024080, Soltu.DM.06G029420, Soltu.DM.06G031060, Soltu.DM.07G003290, Soltu.DM.07G017070, Soltu.DM.07G017090, Soltu.DM.07G017100, Soltu.DM.07G017120, Soltu.DM.07G017130, Soltu.DM.10G001290, Soltu.DM.10G001350, Soltu.DM.10G001370,
Soltu.DM.10G029000, Soltu.DM.11G016180, Soltu.DM.11G017220, Soltu.DM.11G022180, Soltu.DM.11G025880, Soltu.DM.11G026370, Soltu.DM.12G015830, Soltu.DM.12G015840, Soltu.DM.12G021530

RNA homeostasis > mRNA degradation > Exosome RNA surveillance complex (34):
Soltu.DM.02G033250, Soltu.DM.06G026590, Soltu.DM.07G012200, Soltu.DM.11G014750, Soltu.DM.03G033720, Soltu.DM.02G033260, Soltu.DM.01G042070, Soltu.DM.01G034590, Soltu.DM.07G020300, Soltu.DM.10G027210, Soltu.DM.06G003610, Soltu.DM.02G022420, Soltu.DM.04G038240, Soltu.DM.10G022370, Soltu.DM.03G006390, Soltu.DM.05G019130, Soltu.DM.12G016670, Soltu.DM.04G024460, Soltu.DM.09G022460, Soltu.DM.10G002330, Soltu.DM.04G019720, Soltu.DM.07G004570, Soltu.DM.12G012070, Soltu.DM.08G000420, Soltu.DM.12G025980,
Soltu.DM.07G017740, Soltu.DM.08G015100, Soltu.DM.10G007690, Soltu.DM.06G004040, Soltu.DM.06G030760, Soltu.DM.05G019170, Soltu.DM.06G003370, Soltu.DM.04G007360, Soltu.DM.12G020210

RNA homeostasis > mRNA degradation > mRNA decapping-dependent degradation (27):
- Soltu.DM.01G006540
- Soltu.DM.01G033270
- Soltu.DM.01G039450
- Soltu.DM.03G037020
- Soltu.DM.04G018140
- Soltu.DM.05G002430
- Soltu.DM.05G016440
- Soltu.DM.05G019460
- Soltu.DM.05G026810
- Soltu.DM.06G028870
- Soltu.DM.06G029600
- Soltu.DM.06G034850
- Soltu.DM.07G014260
- Soltu.DM.07G027800
- Soltu.DM.09G002690
- Soltu.DM.09G003460
- Soltu.DM.09G020390
- Soltu.DM.09G022310
- Soltu.DM.09G028550
- Soltu.DM.10G001070
- Soltu.DM.10G006770
- Soltu.DM.10G029640
- Soltu.DM.11G008910
- Soltu.DM.12G020750
- Soltu.DM.12G024000
- Soltu.DM.12G026220
- Sotub12g013830

RNA homeostasis > mRNA degradation > 3prime-5prime mRNA degradation (1):
- Soltu.DM.11G011030

Identifier: 16.1
Parent bin: RNA homeostasis
Child terms with annotated genes: RNA homeostasis > mRNA degradation > mRNA deadenylation (34); RNA homeostasis > mRNA degradation > Exosome RNA surveillance complex (34); RNA homeostasis > mRNA degradation > mRNA decapping-dependent degradation (27); RNA homeostasis > mRNA degradation > 3prime-5prime mRNA degradation (1)
